Organism: Vibrio quintilis. Proteins placed by automatic annotation (unreviewed entries).

Member: enoyl-[acyl-carrier-protein] reductase (NADH) (EC 1.3.1.9); trans-2-enoyl-CoA reductase (NAD(+)) (EC 1.3.1.44). Genes: fabV (VQ7734_02919, A0A1M7YWR9)
  a 2,3-saturated acyl-[ACP] + NAD(+) = a (2E)-enoyl-[ACP] + NADH + H(+) [RHEA:10240]
  a 2,3-saturated acyl-CoA + NAD(+) = a (2E)-enoyl-CoA + NADH + H(+) [RHEA:18177]
Member: beta-ketoacyl-[acyl-carrier-protein] synthase III (EC 2.3.1.180). Genes: fabH1 (VQ7734_01771, A0A1M7YTU1)
  malonyl-[ACP] + acetyl-CoA + H(+) = 3-oxobutanoyl-[ACP] + CO2 + CoA [RHEA:12080]
Member: 3-hydroxyacyl-[acyl-carrier-protein] dehydratase (EC 4.2.1.59); trans-2-decenoyl-[acyl-carrier-protein] isomerase (EC 5.3.3.14). Genes: fabA (VQ7734_02223, A0A1M7YUZ4)
  a (3R)-hydroxyacyl-[ACP] = a (2E)-enoyl-[ACP] + H2O [RHEA:13097]
  (3R)-hydroxydecanoyl-[ACP] = (2E)-decenoyl-[ACP] + H2O [RHEA:41860]
  (2E)-decenoyl-[ACP] = (3Z)-decenoyl-[ACP] [RHEA:23568]
Member: 3-oxoacyl-[acyl-carrier-protein] reductase (EC 1.1.1.100). Genes: fabG_2 (VQ7734_01773, A0A1M7YTN6)
  a (3R)-hydroxyacyl-[ACP] + NADP(+) = a 3-oxoacyl-[ACP] + NADPH + H(+) [RHEA:17397]
Member: beta-ketoacyl-[acyl-carrier-protein] synthase I (EC 2.3.1.41). Genes: fabB (VQ7734_01641, A0A1M7YTB3)
  a fatty acyl-[ACP] + malonyl-[ACP] + H(+) = a 3-oxoacyl-[ACP] + holo-[ACP] + CO2 [RHEA:22836]
  (3Z)-decenoyl-[ACP] + malonyl-[ACP] + H(+) = 3-oxo-(5Z)-dodecenoyl-[ACP] + holo-[ACP] + CO2 [RHEA:54940]
Member: beta-ketoacyl-[acyl-carrier-protein] synthase I (EC 2.3.1.41); beta-ketoacyl-[acyl-carrier-protein] synthase II (EC 2.3.1.179). Genes: fabF (VQ7734_01775, A0A1M7YTU7)
  a fatty acyl-[ACP] + malonyl-[ACP] + H(+) = a 3-oxoacyl-[ACP] + holo-[ACP] + CO2 [RHEA:22836]
  (9Z)-hexadecenoyl-[ACP] + malonyl-[ACP] + H(+) = 3-oxo-(11Z)-octadecenoyl-[ACP] + holo-[ACP] + CO2 [RHEA:55040]
Other members. Genes: tycC_1 (VQ7734_00171, A0A1M7YPA8), ppsE (VQ7734_00175, A0A1M7YPB5), accB_1 (VQ7734_01493, A0A1M7YSZ5), acpP (VQ7734_01774, A0A1M7YTZ6), mbtB_1 (VQ7734_02594, A0A1M7YW81), accB_2 (VQ7734_03814, A0A1M7YZM2)

Pathway: fatty acid biosynthesis (lipid metabolism) in Vibrio quintilis.
